AGORA2 Bacteroides cellulosilyticus ERR2221326: genome-scale metabolic model of Bacteroides cellulosilyticus ERR2221326 (version 2.01)
AGORA2 reconstructs the metabolism of human-associated microbes: drafts from KBase/ModelSEED refined with the DEMETER pipeline (Heinken et al. 2023, PMID 36658342).

The model has 1484 reactions, 1323 metabolites and 752 genes. Metabolites by compartment: cytosol 939, extracellular space 192, periplasm 192.

Subsystems (reactions, genes):
- Transport, periplasmatic: 326, 0
- Exchange/demand reaction: 199, 103
- Glycerophospholipid metabolism: 125, 24
- Fatty acid synthesis: 102, 27
- Nucleotide interconversion: 55, 30
- Cell wall biosynthesis: 40, 30
- Lipopolysaccharide biosynthesis: 30, 13
- Glycolysis/gluconeogenesis: 25, 33
- Folate metabolism: 25, 21
- Plant polysaccharide degradation: 25, 8
- Valine, leucine, and isoleucine metabolism: 22, 12
- Vitamin B12 metabolism: 21, 11
- Starch and sucrose metabolism: 21, 46
- Pentose phosphate pathway: 21, 21
- Aminosugar metabolism: 19, 34
- Glycine, serine, alanine, and threonine metabolism: 19, 20
- Peptide metabolism: 18, 5
- Methionine and cysteine metabolism: 17, 16
- Arginine and proline metabolism: 16, 20
- Citric acid cycle: 16, 18
- Heparan sulfate degradation: 16, 0
- Fructose and mannose metabolism: 16, 27
- NAD metabolism: 15, 12
- Ubiquinone and other terpenoid-quinone biosynthesis: 14, 1
- Vitamin B6 metabolism: 13, 9
- Pentose and glucuronate interconversions: 13, 16
- Pyruvate metabolism: 13, 15
- Histidine metabolism: 13, 12
- Terpenoid backbone biosynthesis: 13, 7
- Purine synthesis: 12, 12
- Vitamin B2 metabolism: 12, 11
- Pyrimidine synthesis: 12, 19
- Reactions with no subsystem: 12, 3
- Phenylalanine metabolism: 11, 10
- Pyrimidine catabolism: 11, 8
- CoA synthesis: 10, 9
- Purine catabolism: 9, 9
- Alanine and aspartate metabolism: 9, 15
- Tryptophan metabolism: 9, 8
- Thiamine metabolism: 7, 5
- Chondroitin sulfate degradation: 7, 0
- Glutamate metabolism: 7, 12
- Propanoate metabolism: 6, 13
- Galactose metabolism: 6, 55
- Lysine metabolism: 5, 4
- Drug metabolism: 5, 0
- Glyoxylate and dicarboxylate metabolism: 5, 7
- Urea cycle: 4, 3
- Nucleotide salvage pathway: 4, 3
- Biotin metabolism: 4, 6
- Cholesterol metabolism: 4, 3
- Inositol phosphate metabolism: 4, 2
- Unassigned: 4, 7
- Fatty acid oxidation: 3, 10
- Transport, extracellular: 3, 0
- Hyaluronan metabolism: 3, 0
- Tyrosine metabolism: 3, 10
- Butanoate metabolism: 2, 4
- Glutathione metabolism: 2, 5
- Nucleotide sugar metabolism: 2, 3
- Oxidative phosphorylation: 2, 0
- Others: 2, 2
- Sulfur metabolism: 2, 3
- ROS detoxification: 2, 4
- Aminobenzoate degradation: 1, 3
- Phosphonate and phosphinate metabolism: 1, 1
- Beta-alanine metabolism: 1, 1
- Benzoate degradation: 1, 2
- Methane metabolism: 1, 3
- tRNA Charging: 1, 1
- Tetrahydrobiopterin metabolism: 1, 1
- Miscellaneous: 1, 1
- Squalene and cholesterol synthesis: 1, 2
- Aminophosphonate metabolism: 1, 1
- Lipoate metabolism: 1, 1